pyridoxal 5'-phosphate salvage I

Organism: Carica papaya
Source: PapayaCyc enzyme list, placed on PMN pathways by enzyme name (computationally predicted pathway/genome database)

Steps:
1. H+ + NADPH + pyridoxal <=> NADP+ + pyridoxine (EC 1.1.1.65; PYRIDOXINE-4-DEHYDROGENASE-RXN)
   enzyme: pyridoxine 4-dehydrogenase, encoded by EVM.TU.SUPERCONTIG_3.137, EVM.TU.SUPERCONTIG_32.122, EVM.TU.SUPERCONTIG_416.3, EVM.TU.SUPERCONTIG_47.55
2. ATP + pyridoxine => H+ + ADP + pyridoxine 5'-phosphate (EC 2.7.1.35; PNKIN-RXN)
   no enzyme is linked to this step in the database
3. dioxygen + pyridoxine 5'-phosphate => hydrogen peroxide + pyridoxal 5'-phosphate (EC 1.4.3.5; PNPOXI-RXN)
   enzyme: pyridoxine 5'-phosphate oxidase, encoded by EVM.TU.SUPERCONTIG_36.204, EVM.TU.SUPERCONTIG_96.56
4. ATP + pyridoxamine => H+ + ADP + pyridoxamine 5'-phosphate (EC 2.7.1.35; PYRAMKIN-RXN)
   no enzyme is linked to this step in the database
5. dioxygen + H2O + pyridoxamine 5'-phosphate => ammonium + hydrogen peroxide + pyridoxal 5'-phosphate (EC 1.4.3.5; PMPOXI-RXN)
   enzyme: pyridoxamine 5'-phosphate oxidase, encoded by EVM.TU.SUPERCONTIG_36.204, EVM.TU.SUPERCONTIG_96.56
6. pyridoxal + ATP => pyridoxal 5'-phosphate + H+ + ADP (EC 2.7.1.35; PYRIDOXKIN-RXN)
   enzyme: pyridoxal kinase, encoded by EVM.TU.SUPERCONTIG_116.24, EVM.TU.SUPERCONTIG_116.26

Genes (8): EVM.TU.SUPERCONTIG_3.137, EVM.TU.SUPERCONTIG_32.122, EVM.TU.SUPERCONTIG_416.3, EVM.TU.SUPERCONTIG_47.55, EVM.TU.SUPERCONTIG_36.204, EVM.TU.SUPERCONTIG_96.56, EVM.TU.SUPERCONTIG_116.24, EVM.TU.SUPERCONTIG_116.26

Identifier: PLPSAL-PWY
Synonyms: vitamin B6 salvage I
Pathway class: Vitamin B6 Biosynthesis
Evidence in the reference record: experimental

Summary (from the reference record of this pathway):
General background: Vitamin B6 (VB6) exists in various forms such as the vitamers pyridoxal, pyridoxine and pyridoxamine from which the corresponding phosphorylated derivatives are formed. The active form of vitamin B6, i.e. pyridoxal 5'-phosphate (PLP) is metabolized via two pathways, the de novo biosynthetic pathway and the salvage pathway (this pathway) [PMID 16157873] [PMID 17512961]. VB6 is of essential importance for the survival of any organism as it acts as coenzyme for many enzymes (e.g. transaminases, decarboxylases, dehydratases, racemases) involved in the metabolism of amino acids [PMID 2192609]. In addition, VB6 has been shown to possess a perceived anti-oxidative property which biological significance however remains to be determined [PMID 10687384]. Animals do not have the metabolic ability to biosynthesize VB6 and have to intake the vitamin in their diet. It has been a subject of research to evaluate the evolution of the biosynthesis of vitamin B6 and derivatives in eubacteria, archaebacteria, and eukaryotes indicating the dynamic nature of this pathway, retention of enzymes/reactions involved in the interconversion of a range of vitamers [PMID 10024608] and the resulting differentiation of heterotrophy among the various species [PMID 15483325]. About the pathway: The pyridoxal 5'-phosphate salvage pathway comprises two main reactions catalyzed by pyridoxal kinase (PK) and pyridoxine 5'-phosphate oxidase (PPOX). The former enzyme catalyzes the transfer of a phosphate group from ATP to the 5-hydroxyl group of the B6 vitamers pyridoxal, pyridoxine and pyridoxamine, hence creating either the final pyridoxal 5'-phosphate (PLP) or the phosphorylated intermediates of pyridoxine and pyridoxamine. The enzyme has been isolated from and partially characterized in Arabidopsis thaliana being shown a close similarity to the structure of the mammalian counterpart enzyme [PMID 12244454]. In addition, pyridoxal kinase from Arabidopsis also was shown to contribute to the regulation of Na(+) and K(+) homeostasis [PMID 11910005] and root hair development in Arabidopsis [PMID 12068103]. The 5'-phosphorylated intermediates of pyridoxine and pyridoxamine are substrates for the bifunctional pyridoxine (pyridoxamine) 5'-phosphate oxidase (PPOX) catalyzing their oxidative conversion to pyridoxal 5'-phosphate (PLP). Two isoforms of this enzyme had been partially purified and characterized from wheat expressing different preferences for either pyridoxine 5'- phosphate alone or for both pyridoxine and pyridoxamine 5'-phosphate [PMID 7138019]. The gene encoding PPOX has also been cloned from Arabidopsis, recombinant expressed and partially characterized. In contrary to pyridoxal kinase (PK) predicted to be a cytosolic protein [PMID 12068103] the gene encoding pyridoxine (pyridoxamine) 5'-phosphate oxidase carries a N-terminal plastidial targeting signal [PMID 17224143].
